One subsystem of Gut microbiome atlas model msp_1982, a genome-scale metabolic model of unclassified Bacteroides (metagenomic species pangenome msp_1982): 8 reactions.
The model file names no subsystems; reactions are grouped by the subsystem or pathway that their identifiers have in BiGG, VMH, KEGG or MetaCyc, so a group may be only a fragment of its pathway.

1. Butanoyl-CoA:orthophosphate butanoyltransferase, EC 2.3.1.19
   Phosphate + H+ + Butyryl-CoA ⇌ CoA + Butanoylphosphate  (cytosol)

2. ATP:butyrate 1-phosphotransferase, EC 2.7.2.7
   ADP + Butanoylphosphate → ATP + H+ + Butyrate  (cytosol)

3. 4-Hydroxybutanoate:NAD+ oxidoreductase, EC 1.1.1.61
   NADH + H+ + 4-Oxobutanoate → NAD + 4-Hydroxybutanoate  (cytosol)

4. acetyl-CoA: 4-hydroxybutanoate CoA transferase, EC 2.8.3.-
   Acetyl-CoA + 4-Hydroxybutanoate ⇌ Acetate + 4-Hydroxybutyryl-CoA  (cytosol)

5. 4-hydroxybutyryl-CoA dehydratase, EC 4.2.1.120
   4-Hydroxybutyryl-CoA ⇌ H2O + 3-Butenoyl-CoA  (cytosol)

6. Vinylacetyl-CoA delta3-delta2-isomerase, EC 5.3.3.3
   3-Butenoyl-CoA ⇌ Crotonyl-CoA  (cytosol)

7. rxn02527, EC 1.1.1.-
   NADH + H+ + Butanal → NAD + n-Butanol  (cytosol)

8. rxn02528, EC 1.1.1.-
   NADPH + H+ + Butanal ⇌ NADP + n-Butanol  (cytosol)

Subsystem: Butanoate metabolism